One subsystem of 2583452.3 (emmamglass/ProbioticsAndWomensHealth), a genome-scale metabolic model of Amedibacterium intestinale: 3 reactions and 5 genes.
The model file names no subsystems; reactions are grouped by the subsystem or pathway that their identifiers have in BiGG, VMH, KEGG or MetaCyc, so a group may be only a fragment of its pathway.
The model names genes by KEGG entries, such as mfol:DXT68_14260. These are probably homologs, not this organism's own genes.

reaction | equation | compartment | EC | gene rule | PMID
(R)-Prunasin beta-D-glucohydrolase | H2O + (R)-Prunasin ⇌ Mandelonitrile + ALPHA-D-GLUCOSE | cytosol | 3.2.1.118 | mfol:DXT68_14260 or ess:ATZ33_02735 or aarg:Aargi30884_17630 or sde:Sde_2497 | -
amygdalin beta-glucosidase | (R)-Prunasin + ALPHA-D-GLUCOSE ⇌ (R)-Amygdalin + H2O | cytosol | 3.2.1.117 | mfol:DXT68_14260 or ess:ATZ33_02735 or aarg:Aargi30884_17630 or sde:Sde_2497 | -
(5-Glutamyl)-peptide:amino-acid 5-glutamyltransferase | L-3-Cyanoalanine + L-Glutamate ⇌ gamma-Glutamyl-beta-cyanoalanine + H2O | cytosol | 2.3.2.2 | hpaz:K756_11830 | -

Genes: mfol:DXT68_14260, ess:ATZ33_02735, aarg:Aargi30884_17630, sde:Sde_2497, hpaz:K756_11830

Subsystem: Cyanoamino acid metabolism